L-proline degradation into L-glutamate in Dothidotthia symphoricarpi CBS 119687

Class: Amino-acid degradation. Proteins placed by automatic annotation (unreviewed entries).

Sub-pathway: L-glutamate from L-proline
Step 2 of 2: L-glutamate gamma-semialdehyde dehydrogenase (EC 1.2.1.88). Genes: P153DRAFT_429711 (A0A6A6AJK2)
  L-glutamate 5-semialdehyde + NAD(+) + H2O = L-glutamate + NADH + 2 H(+) [RHEA:30235]
